Fluorobenzoate degradation - Sinorhizobium alkalisoli
KEGG pathway eak00364
Organism: Sinorhizobium alkalisoli (Prokaryotes > Bacteria > Alphaproteobacteria > Sinorhizobium)
The steps and any description are KEGG's general ones. This genome's genes are matched to them by orthology.
Class: Metabolism > Xenobiotics biodegradation and metabolism

[Reactions]
  2-Bromomaleylacetate => 2-Maleylacetate. 2-Bromomaleylacetate + NADH + H+ <=> 2-Maleylacetate + NAD+ + Bromide (R07781, EC 1.3.1.32). Catalysed by maleylacetate reductase: EKH55_4635.
  Bromoxynil => 3,5-Dibromo-4-hydroxybenzamide. Bromoxynil + H2O <=> 3,5-Dibromo-4-hydroxybenzamide (R07780, EC 4.2.1.84). Catalysed by nitrile hydratase subunit alpha: EKH55_2107, EKH55_5846; nitrile hydratase subunit beta: EKH55_2106, EKH55_5845.
  2-Fluorobenzoate => 2-Fluorocyclohexadiene-cis,cis-1,2-diol-1-carboxylate. 2-Fluorobenzoate + NADH + H+ + Oxygen <=> 2-Fluorocyclohexadiene-cis,cis-1,2-diol-1-carboxylate + NAD+ (R08100, EC 1.14.12.10). Catalysed by benzoate/toluate 1,2-dioxygenase subunit alpha: EKH55_4344; benzoate/toluate 1,2-dioxygenase subunit beta: EKH55_4345; benzoate/toluate 1,2-dioxygenase reductase component: EKH55_4346.
  2-Fluorobenzoate => 6-Fluorocyclohexadiene-cis,cis-1,2-diol-1-carboxylate. 2-Fluorobenzoate + NADH + H+ + Oxygen <=> 6-Fluorocyclohexadiene-cis,cis-1,2-diol-1-carboxylate + NAD+ (R08101, EC 1.14.12.10). Catalysed by benzoate/toluate 1,2-dioxygenase subunit alpha: EKH55_4344; benzoate/toluate 1,2-dioxygenase subunit beta: EKH55_4345; benzoate/toluate 1,2-dioxygenase reductase component: EKH55_4346.
  3-Fluorocatechol => 2-Fluoro-cis,cis-muconate. 3-Fluorocatechol + Oxygen <=> 2-Fluoro-cis,cis-muconate (R08114, EC 1.13.11.1). Catalysed by catechol 1,2-dioxygenase: EKH55_1608, EKH55_4343.
  5-Fluoromuconolactone => 2-Maleylacetate. 5-Fluoromuconolactone + H2O <=> 2-Maleylacetate + Hydrofluoric acid (R08120, EC 3.1.1.45). Catalysed by carboxymethylenebutenolidase: EKH55_0379.
  4-Fluorocatechol => 3-Fluoro-cis,cis-muconate. 4-Fluorocatechol + Oxygen <=> 3-Fluoro-cis,cis-muconate (R08115, EC 1.13.11.1). Catalysed by catechol 1,2-dioxygenase: EKH55_1608, EKH55_4343.
  3-Fluoro-cis,cis-muconate <=> 4-Fluoromuconolactone (R08116, EC 5.5.1.1). Catalysed by muconate cycloisomerase: EKH55_4341.
  4-Fluoromuconolactone => 2-Maleylacetate. 4-Fluoromuconolactone + H2O <=> 2-Maleylacetate + Hydrofluoric acid (R08121, EC 3.1.1.45). Catalysed by carboxymethylenebutenolidase: EKH55_0379.
  3-Fluorobenzoate => 3-Fluorocyclohexadiene-cis,cis-1,2-diol-1-carboxylate. 3-Fluorobenzoate + NADH + Oxygen + H+ <=> 3-Fluorocyclohexadiene-cis,cis-1,2-diol-1-carboxylate + NAD+ (R08108, EC 1.14.12.10). Catalysed by benzoate/toluate 1,2-dioxygenase subunit alpha: EKH55_4344; benzoate/toluate 1,2-dioxygenase subunit beta: EKH55_4345; benzoate/toluate 1,2-dioxygenase reductase component: EKH55_4346.
  3-Fluorocyclohexadiene-cis,cis-1,2-diol-1-carboxylate => 3-Fluorocatechol. 3-Fluorocyclohexadiene-cis,cis-1,2-diol-1-carboxylate + NAD+ <=> 3-Fluorocatechol + NADH + CO2 + H+ (R08111, EC 1.3.1.25). Catalysed by dihydroxycyclohexadiene carboxylate dehydrogenase: EKH55_4347.
  3-Fluorobenzoate => 5-Fluorocyclohexadiene-cis,cis-1,2-diol-1-carboxylate. 3-Fluorobenzoate + NADH + H+ + Oxygen <=> 5-Fluorocyclohexadiene-cis,cis-1,2-diol-1-carboxylate + NAD+ (R08109, EC 1.14.12.10). Catalysed by benzoate/toluate 1,2-dioxygenase subunit alpha: EKH55_4344; benzoate/toluate 1,2-dioxygenase subunit beta: EKH55_4345; benzoate/toluate 1,2-dioxygenase reductase component: EKH55_4346.
  5-Fluorocyclohexadiene-cis,cis-1,2-diol-1-carboxylate => 4-Fluorocatechol. 5-Fluorocyclohexadiene-cis,cis-1,2-diol-1-carboxylate + NAD+ <=> 4-Fluorocatechol + NADH + CO2 + H+ (R08112, EC 1.3.1.25). Catalysed by dihydroxycyclohexadiene carboxylate dehydrogenase: EKH55_4347.
  4-Fluorobenzoate => 4-Fluorocyclohexadiene-cis,cis-1,2-diol-1-carboxylate. 4-Fluorobenzoate + NADH + H+ + Oxygen <=> 4-Fluorocyclohexadiene-cis,cis-1,2-diol-1-carboxylate + NAD+ (R08110, EC 1.14.12.10). Catalysed by benzoate/toluate 1,2-dioxygenase subunit alpha: EKH55_4344; benzoate/toluate 1,2-dioxygenase subunit beta: EKH55_4345; benzoate/toluate 1,2-dioxygenase reductase component: EKH55_4346.
  4-Fluorocyclohexadiene-cis,cis-1,2-diol-1-carboxylate => 4-Fluorocatechol. 4-Fluorocyclohexadiene-cis,cis-1,2-diol-1-carboxylate + NAD+ <=> 4-Fluorocatechol + NADH + CO2 + H+ (R08113, EC 1.3.1.25). Catalysed by dihydroxycyclohexadiene carboxylate dehydrogenase: EKH55_4347.
